Lysine biosynthesis in Candidatus Giovannonibacteria bacterium

Genome GCA_016432405.1 (Other_Bacteria); 1 of 12 orthologous groups present.

- Lys2b, 2-aminoadipate reductase (COG3320; EC 1.2.1.31): HYW15_02260 (QQG42318.1, 386 aa)
Not found in this genome: MetL1 (COG0527), Asd (COG0136), DapA (COG0329), DapB (COG0289), DapD (COG2171), AbgB (COG1473), DapF (COG0253), LysA (COG0019), ARO8 (COG1167), LysX (COG0189), Saccharopine reductase (COG1748)
